Organism: Providencia stuartii MRSN 2154, genome GCF_000259175.1 (Gammaproteobacteria); 10 of 12 orthologous groups of one pathway present.

- MenF, Isochorismate synthase (COG1169; EC 5.4.4.2): S70_RS02265 (WP_004921096.1, 443 aa)
  chorismate = isochorismate
- MenD, 2-succinyl-5-enolpyruvyl-6-hydroxy-3-cyclohexene-1-carboxylate synthase (COG1165; EC 2.2.1.9): S70_RS02260 (WP_014656255.1, 557 aa)
  isochorismate + 2-oxoglutarate + H(+) = 5-enolpyruvoyl-6-hydroxy-2-succinyl-cyclohex-3-ene-1-carboxylate + CO2
- MenH, 2-succinyl-6-hydroxy-2,4-cyclohexadiene-1-carboxylate synthase (COG0596; EC 4.2.99.20): S70_RS02255 (WP_014656254.1, 254 aa), S70_RS03885 (WP_004921981.1, 289 aa), S70_RS09065 (WP_004923560.1, 259 aa), S70_RS16750 (WP_014657927.1, 260 aa), S70_RS18600 (WP_004918949.1, 279 aa)
  5-enolpyruvoyl-6-hydroxy-2-succinyl-cyclohex-3-ene-1-carboxylate = (1R,6R)-6-hydroxy-2-succinyl-cyclohexa-2,4-diene-1-carboxylate + pyruvate
- MenC, O-succinylbenzoate synthase (COG1441; EC 4.2.1.113): S70_RS02245 (WP_014656253.1, 323 aa)
  (1R,6R)-6-hydroxy-2-succinyl-cyclohexa-2,4-diene-1-carboxylate = 2-succinylbenzoate + H2O
- MenE/FadK, O-succinylbenzoic acid-CoA ligase (COG0318; EC 6.2.1.26): S70_RS02240 (WP_014656252.1, 478 aa), S70_RS05730 (WP_014656660.1, 714 aa), S70_RS19900 (WP_004919508.1, 562 aa)
  2-succinylbenzoate + ATP + CoA = 2-succinylbenzoyl-CoA + AMP + diphosphate
- MenB, 1,4-dihydroxy-2-naphthoyl-CoA synthase (COG0447; EC 4.1.3.36): S70_RS02250 (WP_004921088.1, 285 aa)
  2-succinylbenzoyl-CoA + H(+) = 1,4-dihydroxy-2-naphthoyl-CoA + H2O
- FadM, 1,4-dihydroxy-2-naphthoyl-CoA hydrolase (COG0824; EC 3.1.2.28): S70_RS06600 (WP_004927043.1, 143 aa), S70_RS15465 (WP_169342104.1, 134 aa)
  1,4-dihydroxy-2-naphthoyl-CoA + H2O = 1,4-dihydroxy-2-naphthoate + CoA + H(+)
- MenA, 1,4-dihydroxy-2-naphthoate polyprenyltransferase (COG1575; EC 2.5.1.74): S70_RS10835 (WP_004924644.1, 306 aa)
  an all-trans-polyprenyl diphosphate + 1,4-dihydroxy-2-naphthoate + H(+) = a 2-demethylmenaquinol + CO2 + diphosphate
- Add, 6-amino-6-deoxyfutalosine deaminase (COG1816; EC 3.5.4.40): S70_RS00335 (WP_014656036.1, 333 aa)
  6-amino-6-deoxyfutalosine + H2O + H(+) = futalosine + NH4(+)
- MtnN, Futalosine hydrolase (COG0775; EC 3.2.2.26): S70_RS04915 (WP_004922501.1, 230 aa), S70_RS20220 (WP_004919716.1, 488 aa)
  futalosine + H2O = dehypoxanthine futalosine + hypoxanthine
Not found in this genome: MqnA (COG1427), MqnD (COG2107)

Pathway or system: Menaquinone biosynthesis.
